Gibberellin biosynthesis I (non C-3, non C-13 hydroxylation)

Organism: Cucumis sativus
Source: Plant Reactome R-CSA-1119625; GO: gibberellin biosynthetic process (GO:0009686)

Inferred computationally, by protein orthology, from the curated rice pathway; names of forms and residue numbers follow that pathway's proteins.

Parent pathway: Hormone signaling, transport, and metabolism

Steps in order:

1. GA12+O2+alpha-ketoglutarate->GA15+CO2+succinate
GA12 + O2 + 2OG => GA15 + CO2 + SUCCA
Location: cytosol
Where:
  GA12 = gibberellin A12
  2OG = 2-oxoglutarate(2-)
  GA15 = gibberellin A15 (diacid form)
  SUCCA = succinate(2-)
Followed by: step 2

2. GA15+alpha-ketoglutarate+O2->GA24+succinate+CO2+H2O
GA15 + 2OG + O2 => GA24 + SUCCA + CO2 + H2O
Location: cytosol
Enzyme or catalyst: gibberellin 20-oxidase, 2-oxoglutarate-dependent dioxygenase activity (EC 1.14.11)
Where:
  GA24 = gibberellin A24
  gibberellin 20-oxidase = any of LOC101220719, LOC101210309
Followed by: step 4, step 3

3. GA24+O2+alpha-ketoglutarate->GA9+CO2+succinate
GA24 + O2 + 2OG => GA9 + CO2 + SUCCA
Location: cytosol
Where:
  GA9 = gibberellin A9

4. GA24+O2+alpha-ketoglutarate->GA25+CO2+succinate
GA24 + O2 + 2OG => GA25 + CO2 + SUCCA
Location: cytosol
Where:
  GA25 = gibberellin A25

Participating genes (2): LOC101210309, LOC101220719